# Chromatin organisation > post-translational histone modification > histone lysine methylation > JmjC group histone demethylase activities

Organism: Fragaria vesca
Source: MapMan bin assignment (PLAZA 5.0)

Chromatin organisation > post-translational histone modification > histone lysine methylation > JmjC group histone demethylase activities > histone demethylase (KDM3) (11):
- FvH4_7g06860
- FvH4_7g09570
- FvH4_7g09571
- FvH4_7g31570
- FvH4_5g24640
- FvH4_6g06290
- FvH4_3g03760
- FvH4_5g29990
- FvH4_5g24540
- FvH4_3g01550
- FvH4_7g16681

Chromatin organisation > post-translational histone modification > histone lysine methylation > JmjC group histone demethylase activities > histone demethylase (KDM5) (1):
FvH4_5g02310

Chromatin organisation > post-translational histone modification > histone lysine methylation > JmjC group histone demethylase activities > histone demethylase (JMJD6) (2):
- FvH4_5g36800
- FvH4_6g21050

Chromatin organisation > post-translational histone modification > histone lysine methylation > JmjC group histone demethylase activities > histone demethylase (PKDM7) (3):
FvH4_2g21290 FvH4_3g11430 FvH4_6g01870

Chromatin organisation > post-translational histone modification > histone lysine methylation > JmjC group histone demethylase activities > histone demethylase (PKDM8) (1):
FvH4_5g22980

Chromatin organisation > post-translational histone modification > histone lysine methylation > JmjC group histone demethylase activities > histone demethylase (PKDM9) (2):
FvH4_7g19090, FvH4_5g07090

Chromatin organisation > post-translational histone modification > histone lysine methylation > JmjC group histone demethylase activities > histone demethylase (PKDM11) (1):
- FvH4_5g05750

Chromatin organisation > post-translational histone modification > histone lysine methylation > JmjC group histone demethylase activities > histone demethylase (PKDM12) (1):
- FvH4_3g43600

Identifier: 12.3.3.8
Parent bin: Chromatin organisation > post-translational histone modification > histone lysine methylation
Child terms with annotated genes: Chromatin organisation > post-translational histone modification > histone lysine methylation > JmjC group histone demethylase activities > histone demethylase (KDM3) (11); Chromatin organisation > post-translational histone modification > histone lysine methylation > JmjC group histone demethylase activities > histone demethylase (KDM5) (1); Chromatin organisation > post-translational histone modification > histone lysine methylation > JmjC group histone demethylase activities > histone demethylase (JMJD6) (2); Chromatin organisation > post-translational histone modification > histone lysine methylation > JmjC group histone demethylase activities > histone demethylase (PKDM7) (3); Chromatin organisation > post-translational histone modification > histone lysine methylation > JmjC group histone demethylase activities > histone demethylase (PKDM8) (1); Chromatin organisation > post-translational histone modification > histone lysine methylation > JmjC group histone demethylase activities > histone demethylase (PKDM9) (2); Chromatin organisation > post-translational histone modification > histone lysine methylation > JmjC group histone demethylase activities > histone demethylase (PKDM11) (1); Chromatin organisation > post-translational histone modification > histone lysine methylation > JmjC group histone demethylase activities > histone demethylase (PKDM12) (1)
